A KEGG organism pathway
Organism: Artibeus jamaicensis (Jamaican fruit-eating bat) (Eukaryotes > Animals > Mammals > Chiroptera)
Derived from the reference map by orthology, which does not show that the pathway is active here.

## Reaction sequence 1 (genes listed for only part of it)
(1) Keratan sulfate => (Gal)2 (GlcNAc)2 (S)3. Reaction R07805. No gene is listed for this step.
(2) (Gal)2 (GlcNAc)2 (S)3 => (Gal)2 (GlcNAc)2 (S)2. G01945 + H2O <=> G01977 + Sulfate (R07806, EC 3.1.6.4). Catalysed by N-acetylgalactosamine-6-sulfatase: GALNS (119047031).
(3) (Gal)2 (GlcNAc)2 (S)2 => (Gal)1 (GlcNAc)2 (S)2. G01977 + H2O <=> G13073 + D-Galactose (R07807, EC 3.2.1.23). Catalysed by beta-galactosidase: GLB1 (119051499).
(4) (Gal)1 (GlcNAc)2 (S)2 => (Gal)1 (GlcNAc)2 (S)1. G13073 + H2O <=> G13074 + Sulfate (R07808, EC 3.1.6.14). Catalysed by N-acetylglucosamine-6-sulfatase: GNS (119045548).
(5) (Gal)1 (GlcNAc)2 (S)1 => (Gal)1 (GlcNAc)1 (S)1. G13074 + H2O <=> G01391 + N-Acetyl-D-glucosamine (R07809, EC 3.2.1.52). Catalysed by hexosaminidase: HEXA (119043304), HEXB (128626962).
- Alternative to steps 4-5: (Gal)1 (GlcNAc)2 (S)2 => (Gal)1 (GlcNAc)1 (S)1. G13073 + H2O <=> G01391 + N-Acetyl-D-glucosamine 6-sulfate (R07810, EC 3.2.1.52). Catalysed by hexosaminidase: HEXA, HEXB.

## Reaction sequence 2
(1) (GalNAc)2 (GlcA)1 (S)2 => (GalNAc)2 (GlcA)1 (S)1. G12336 + H2O <=> G13043 + Sulfate (R07823, EC 3.1.6.12). Catalysed by arylsulfatase B: ARSB (119048141).
(2) (GalNAc)2 (GlcA)1 (S)1 => DWA-2. G13043 + H2O <=> DWA-2 + N-Acetylgalactosamine (R07824, EC 3.2.1.35). Catalysed by hyaluronoglucosaminidase: HYAL1 (119036627), HYAL3 (119036629), HYAL2 (119036683), 119041988, HYAL4 (119065606), SPAM1 (119065607).

## Reaction sequence 3 (genes listed for only part of it)
(1) Heparan sulfate <=> (GlcA)2 (GlcN)1 (GlcNAc)1 (LIdoA)1 (S)4. Heparan sulfate + H2O <=> Heparan sulfate + G13034 (R07811, EC 3.2.1.166, 3.2.1.-). Catalysed by heparanase: HPSE (119054621); heparanase 2: HPSE2 (119044547).
(2) (GlcA)2 (GlcN)1 (GlcNAc)1 (LIdoA)1 (S)4 => (GlcA)2 (GlcN)1 (GlcNAc)1 (LIdoA)1 (S)3. G13034 + H2O <=> G13035 + Sulfate (R07812, EC 3.1.6.13). Catalysed by iduronate 2-sulfatase: IDS (119051673).
(3) (GlcA)2 (GlcN)1 (GlcNAc)1 (LIdoA)1 (S)3 => (GlcA)2 (GlcN)1 (GlcNAc)1 (S)3. Reaction R07813. No gene is listed for this step.
(4) (GlcA)2 (GlcN)1 (GlcNAc)1 (S)3 => (GlcA)2 (GlcN)1 (GlcNAc)1 (S)2. G13036 + H2O <=> G13037 + Sulfate (R07814, EC 3.10.1.1). Catalysed by N-sulfoglucosamine sulfohydrolase: SGSH (119058533).
(5) (GlcA)2 (GlcN)1 (GlcNAc)1 (S)2 => (GlcA)2 (GlcNAc)2 (S)2. Acetyl-CoA + G13037 <=> CoA + G13038 (R07815, EC 2.3.1.78). Catalysed by heparan-alpha-glucosaminide N-acetyltransferase: HGSNAT (119060883).
(6) (GlcA)2 (GlcNAc)2 (S)2 => (GlcA)2 (GlcNAc)1 (S)2. G13038 + H2O <=> G13039 + N-Acetyl-D-glucosamine (R07816, EC 3.2.1.50). Catalysed by alpha-N-acetylglucosaminidase: NAGLU (119052121).
(7) (GlcA)2 (GlcNAc)1 (S)2 => (GlcA)2 (GlcNAc)1 (S)1. Reaction R07817. No gene is listed for this step.
(8) (GlcA)2 (GlcNAc)1 (S)1 => (GlcA)1 (GlcNAc)1 (S)1. G13040 + H2O <=> G09660 + D-Glucuronate (R07818, EC 3.2.1.31). Catalysed by beta-glucuronidase: GUSB (119042036).
(9) (GlcA)1 (GlcNAc)1 (S)1 => (GlcA)1 (GlcNAc)1. G09660 + H2O <=> G02632 + Sulfate (R07819, EC 3.1.6.14). Catalysed by N-acetylglucosamine-6-sulfatase: GNS.

## Further reactions
- (GalNAc)2 (GlcA)1 (LIdoA)1 (S)3 => (GalNAc)2 (GlcA)1 (LIdoA)1 (S)2. G13041 + H2O <=> G13042 + Sulfate (R07821, EC 3.1.6.13). Catalysed by iduronate 2-sulfatase: IDS.
- (GalNAc)2 (GlcA)1 (S)2 => DWA-2. G12336 + H2O <=> DWA-2 + N-Acetylgalactosamine 4-sulfate (R07825, EC 3.2.1.35). Catalysed by hyaluronoglucosaminidase: HYAL1, HYAL3, HYAL2, 119041988, HYAL4, SPAM1.
- Hyaluronic acid => (GlcA)2 (GlcNAc)2. Hyaluronic acid + H2O <=> Hyaluronic acid + G00526 (R10905, EC 3.2.1.35). Catalysed by hyaluronoglucosaminidase: HYAL1, HYAL3, HYAL2, 119041988, HYAL4, SPAM1.
- (GlcA)2 (GlcNAc)2 => (GlcA)1 (GlcNAc)2. G00526 + H2O <=> G00711 + D-Glucuronate (R10830, EC 3.2.1.31). Catalysed by beta-glucuronidase: GUSB.

This pathway is Glycosaminoglycan degradation - Artibeus jamaicensis (Jamaican fruit-eating bat).
KEGG pathway ajm00531
Class: Metabolism > Glycan biosynthesis and metabolism

## Modules complete in this genome
- Chondroitin sulfate degradation (M00077)
- Keratan sulfate degradation (M00079)
